Organism: Oryza brachyantha
Source: MapMan bin assignment (PLAZA 5.0)

Genes assigned to this bin (1):
- LOC102706084 (arabinosyltransferase XEG113)

MapMan bin: Cell wall organisation > cell wall proteins > hydroxyproline-rich glycoprotein activities > extensin activities > extensin glycosylation > extensin beta-1,3-arabinofuranosyltransferase (XEG113)
Identifier: 21.4.1.3.3.3
Parent bin: Cell wall organisation > cell wall proteins > hydroxyproline-rich glycoprotein activities > extensin activities > extensin glycosylation
